L-isoleucine biosynthesis in Tessaracoccus lapidicaptus

Class: Amino-acid biosynthesis. Proteins placed by automatic annotation (unreviewed entries).

Sub-pathway: 2-oxobutanoate from L-threonine
Step 1 of 1: threonine ammonia-lyase (EC 4.3.1.19). Genes: ilvA (BCR15_00575, A0A1C0APT4)
  L-threonine = 2-oxobutanoate + NH4(+) [RHEA:22108]

Sub-pathway: 2-oxobutanoate from pyruvate
Step 1 of 3: (R)-citramalate synthase (EC 2.3.3.21). Genes: BCR15_13600 (A0A1C0AQQ4)
  pyruvate + acetyl-CoA + H2O = (3R)-citramalate + CoA + H(+) [RHEA:19045]

Sub-pathway: L-isoleucine from 2-oxobutanoate
Step 1 of 4: acetolactate synthase (EC 2.2.1.6). Genes: BCR15_13625 (A0A1C0AQV1), BCR15_13630 (A0A1C0AR20)
  2 pyruvate + H(+) = (2S)-2-acetolactate + CO2 [RHEA:25249]
Step 2 of 4: ketol-acid reductoisomerase (NADP(+)) (EC 1.1.1.86); ketol-acid reductoisomerase [NAD(P)(+)] (EC 1.1.1.383). Genes: ilvC (BCR15_13620, A0A1C0AQP1)
  (2R)-2,3-dihydroxy-3-methylbutanoate + NADP(+) = (2S)-2-acetolactate + NADPH + H(+) [RHEA:22068]
  (2R,3R)-2,3-dihydroxy-3-methylpentanoate + NADP(+) = (S)-2-ethyl-2-hydroxy-3-oxobutanoate + NADPH + H(+) [RHEA:13493]
Step 3 of 4: dihydroxy-acid dehydratase (EC 4.2.1.9). Genes: ilvD (BCR15_02190, A0A1C0AMZ0)
  (2R,3R)-2,3-dihydroxy-3-methylpentanoate = (S)-3-methyl-2-oxopentanoate + H2O [RHEA:27694]
  (2R)-2,3-dihydroxy-3-methylbutanoate = 3-methyl-2-oxobutanoate + H2O [RHEA:24809]
Step 4 of 4: branched-chain-amino-acid transaminase (EC 2.6.1.42). Genes: BCR15_05600 (A0A1C0AL34)
  L-isoleucine + 2-oxoglutarate = (S)-3-methyl-2-oxopentanoate + L-glutamate [RHEA:24801]
  L-valine + 2-oxoglutarate = 3-methyl-2-oxobutanoate + L-glutamate [RHEA:24813]
  L-leucine + 2-oxoglutarate = 4-methyl-2-oxopentanoate + L-glutamate [RHEA:18321]
